AMP biosynthesis via de novo pathway in Dolichospermum compactum NIES-806

Class: Purine metabolism. Proteins placed by automatic annotation (unreviewed entries).

Sub-pathway: AMP from IMP
Step 1 of 2: adenylosuccinate synthase (EC 6.3.4.4). Genes: purA (NIES806_05540, A0A1Z4UYN6)
  IMP + L-aspartate + GTP = N(6)-(1,2-dicarboxyethyl)-AMP + GDP + phosphate + 2 H(+) [RHEA:15753]
Step 2 of 2: adenylosuccinate lyase (EC 4.3.2.2). Genes: NIES806_36780 (A0A1Z4V891)
  (2S)-2-[5-amino-1-(5-phospho-beta-D-ribosyl)imidazole-4-carboxamido]succinate = 5-amino-1-(5-phospho-beta-D-ribosyl)imidazole-4-carboxamide + fumarate [RHEA:23920]
  N(6)-(1,2-dicarboxyethyl)-AMP = fumarate + AMP [RHEA:16853]
